egg_c (haecon-GEM): Pentose phosphate pathway
Organism: Haemonchus contortus
4 reactions and 4 genes.

1. D-Ribose 1,5-phosphomutase, EC 5.4.2.2, 5.4.2.7
   ribose-1-phosphate ⇌ ribose-5-phosphate  (cytosol)
   Genes: V3C99_000120

2. ATP:D-ribose 5-phosphotransferase, EC 2.7.1.15
   ADP + H+ + ribose-5-phosphate ⇌ ATP + ribose  (cytosol)
   Genes: V3C99_012176

3. 2-deoxy-D-ribose 1-phosphate 1,5-phosphomutase, EC 5.4.2.7
   2-deoxy-D-ribose-1-phosphate → 2-deoxy-D-ribose-5-phosphate  (cytosol)
   Genes: V3C99_000120

4. 2-deoxy-D-ribose-5-phosphate acetaldehyde-lyase (D-glyceraldehyde-3-phosphate-forming), EC 4.1.2.4
   2-deoxy-D-ribose-5-phosphate → acetaldehyde + D-glyceraldehyde 3-phosphate  (cytosol)
   Genes: V3C99_012157 or V3C99_016054